A KEGG organism pathway
Organism: Cryptococcus depauperatus (Eukaryotes > Fungi > Basidiomycetes > Tremellomycetes)
Genes are placed on KEGG's reference pathway by orthology. The organism may not use every step.

## Reaction sequence 1 (genes listed for only part of it)
(1) 4-Hydroxybenzoate + all-trans-Polyprenyl diphosphate => 4-Hydroxy-3-polyprenylbenzoate. all-trans-Polyprenyl diphosphate + 4-Hydroxybenzoate <=> 4-Hydroxy-3-polyprenylbenzoate + Diphosphate (R05000, EC 2.5.1.39). Catalysed by 4-hydroxybenzoate polyprenyltransferase: L203_100976 (91085190).
(2) 4-Hydroxy-3-polyprenylbenzoate => 3,4-Dihydroxy-5-polyprenylbenzoate. 4-Hydroxy-3-polyprenylbenzoate + 2 Reduced [2Fe-2S] ferredoxin + Oxygen + 2 H+ <=> 3,4-Dihydroxy-5-polyprenylbenzoate + 2 Oxidized [2Fe-2S] ferredoxin + H2O (R08770, EC 1.14.15.45). Catalysed by 4-hydroxy-3-polyprenylbenzoate 5-hydroxylase / 2-methoxy-6-polyprenylphenol 4-hydroxylase: L203_101612 (91085825).
(3) 3,4-Dihydroxy-5-polyprenylbenzoate => 3-Methoxy-4-hydroxy-5-polyprenylbenzoate. 3,4-Dihydroxy-5-polyprenylbenzoate + S-Adenosyl-L-methionine <=> 3-Methoxy-4-hydroxy-5-polyprenylbenzoate + S-Adenosyl-L-homocysteine (R08771, EC 2.1.1.114). Catalysed by polyprenyldihydroxybenzoate methyltransferase / 3-demethylubiquinol 3-O-methyltransferase: L203_106241 (91090449).
(4) 3-Methoxy-4-hydroxy-5-polyprenylbenzoate => 2-Polyprenyl-6-methoxyphenol. 3-Methoxy-4-hydroxy-5-polyprenylbenzoate <=> 2-Polyprenyl-6-methoxyphenol + CO2 (R08772, EC 4.1.1.130). Catalysed by 4-hydroxy-3-methoxy-5-polyprenylbenzoate decarboxylase: L203_105336 (91089545).
(5) 2-Polyprenyl-6-methoxyphenol => 2-Methoxy-6-all-trans-polyprenyl-1,4-benzoquinol. 2-Polyprenyl-6-methoxyphenol + 2 Reduced [2Fe-2S] ferredoxin + Oxygen + 2 H+ <=> 2-Methoxy-6-all-trans-polyprenyl-1,4-benzoquinol + 2 Oxidized [2Fe-2S] ferredoxin + H2O (R13426, EC 1.14.15.46). Catalysed by 4-hydroxy-3-polyprenylbenzoate 5-hydroxylase / 2-methoxy-6-polyprenylphenol 4-hydroxylase: L203_101612.
(6) 2-Methoxy-6-all-trans-polyprenyl-1,4-benzoquinol => 5-Methoxy-2-methyl-3-(all-trans-polyprenyl)benzene-1,4-diol. S-Adenosyl-L-methionine + 2-Methoxy-6-all-trans-polyprenyl-1,4-benzoquinol <=> S-Adenosyl-L-homocysteine + 5-Methoxy-2-methyl-3-(all-trans-polyprenyl)benzene-1,4-diol (R09737, EC 2.1.1.201). Catalysed by 2-methoxy-6-polyprenyl-1,4-benzoquinol methylase: L203_103386 (91087597).
(7) 5-Methoxy-2-methyl-3-(all-trans-polyprenyl)benzene-1,4-diol <=> 2-Polyprenyl-3-methyl-6-methoxy-1,4-benzoquinone. Reaction R13456. No gene is listed for this step.
(8) 2-Polyprenyl-3-methyl-6-methoxy-1,4-benzoquinone => 2-Polyprenyl-3-methyl-5-hydroxy-6-methoxy-1,4-benzoquinone. 2-Polyprenyl-3-methyl-6-methoxy-1,4-benzoquinone + NADH + Oxygen <=> 2-Polyprenyl-3-methyl-5-hydroxy-6-methoxy-1,4-benzoquinone + NAD+ + H2O (R13408, EC 1.14.13.253). Catalysed by 3-demethoxyubiquinone 3-hydroxylase (NADH): L203_103894 (91088104).
(9) 2-Polyprenyl-3-methyl-5-hydroxy-6-methoxy-1,4-benzoquinone <=> Ubiquinone. 2-Polyprenyl-3-methyl-5-hydroxy-6-methoxy-1,4-benzoquinone + S-Adenosyl-L-methionine <=> Ubiquinone + S-Adenosyl-L-homocysteine (R08781, EC 2.1.1.64). Catalysed by polyprenyldihydroxybenzoate methyltransferase / 3-demethylubiquinol 3-O-methyltransferase: L203_106241.

## Further reactions
Phylloquinone => Phylloquinol. Phylloquinone + NADH + H+ <=> Phylloquinol + NAD+ (R03816, EC 1.6.5.2). Catalysed by NAD(P)H dehydrogenase (quinone): L203_101856 (91086068).
Menaquinone => Menaquinol. Menaquinone + H+ + NADH <=> Menaquinol + NAD+ (R02964, EC 1.6.5.2). Catalysed by NAD(P)H dehydrogenase (quinone): L203_101856.
2-Hexaprenyl-3-methyl-5-hydroxy-6-methoxy-1,4-benzoquinone => Ubiquinone. 2-Hexaprenyl-3-methyl-5-hydroxy-6-methoxy-1,4-benzoquinone + S-Adenosyl-L-methionine <=> Ubiquinone-6 + S-Adenosyl-L-homocysteine (R02175, EC 2.1.1.64). Catalysed by polyprenyldihydroxybenzoate methyltransferase / 3-demethylubiquinol 3-O-methyltransferase: L203_106241.
S-Adenosyl-L-methionine + 3-Demethylubiquinone-9 <=> S-Adenosyl-L-homocysteine + Ubiquinone-9 (R07235, EC 2.1.1.64). Catalysed by polyprenyldihydroxybenzoate methyltransferase / 3-demethylubiquinol 3-O-methyltransferase: L203_106241.
2-Polyprenyl-6-methoxyphenol + Oxygen <=> 2-Polyprenyl-6-methoxy-1,4-benzoquinone + H2O (R08773, EC 1.14.13.-). Catalysed by 4-hydroxy-3-polyprenylbenzoate 5-hydroxylase / 2-methoxy-6-polyprenylphenol 4-hydroxylase: L203_101612.
2-Polyprenyl-6-methoxy-1,4-benzoquinone + S-Adenosyl-L-methionine <=> 2-Polyprenyl-3-methyl-6-methoxy-1,4-benzoquinone + S-Adenosyl-L-homocysteine (R08774). Catalysed by 2-methoxy-6-polyprenyl-1,4-benzoquinol methylase: L203_103386.

This pathway is Ubiquinone and other terpenoid-quinone biosynthesis - Cryptococcus depauperatus.
KEGG pathway cdep00130
Class: Metabolism > Metabolism of cofactors and vitamins

## Modules complete in this genome
Ubiquinone biosynthesis, eukaryotes, 4-hydroxybenzoate + polyprenyl-PP => ubiquinone (M00128)
